N-acetylneuraminate degradation in Coturnix japonica

Class: Amino-sugar metabolism. Proteins placed by automatic annotation (unreviewed entries).

Sub-pathway: D-fructose 6-phosphate from N-acetylneuraminate
Step 4 of 5: N-acetylglucosamine-6-phosphate deacetylase (EC 3.5.1.25). Genes: AMDHD2 (A0A8C2U899)
  N-acetyl-D-glucosamine 6-phosphate + H2O = D-glucosamine 6-phosphate + acetate [RHEA:22936]
